One subsystem of EMBL GEMs Edaphobacter aggregans DSM 19364, a genome-scale metabolic model of Edaphobacter aggregans DSM 19364: 5 reactions and 6 genes.
The model file names no subsystems; reactions are grouped by the subsystem or pathway that their identifiers have in BiGG, VMH, KEGG or MetaCyc, so a group may be only a fragment of its pathway.

1. Malic enzyme (NAD), EC 1.1.1.39
   L-Malate + Nicotinamide adenine dinucleotide → CO2 + Nicotinamide adenine dinucleotide - reduced + Pyruvate  (cytosol)
   Genes: WP_035348048.1

2. Inorganic diphosphatase, EC 3.6.1.1
   H2O + Diphosphate → H+ + 2 Phosphate  (cytosol)
   Genes: WP_035348094.1 or WP_035350224.1 or WP_035353235.1

3. Inorganic triphosphatase, EC 3.6.1.25
   H2O + Inorganic triphosphate → H+ + Phosphate + Diphosphate  (cytosol)
   Genes: WP_035353235.1

4. Phosphoenolpyruvate carboxylase, EC 4.1.1.31
   CO2 + H2O + Phosphoenolpyruvate → H+ + Oxaloacetate + Phosphate  (cytosol)
   Genes: WP_035349625.1

5. Phosphoenolpyruvate carboxykinase, EC 4.1.1.49
   ATP + Oxaloacetate → ADP + CO2 + Phosphoenolpyruvate  (cytosol)
   Genes: WP_035347920.1

Subsystem: Anaplerotic Reactions